Organism: Pseudochrobactrum algeriensis, genome GCF_018436245.1 (Alphaproteobacteria); 7 of 11 orthologous groups of one pathway present.

- Cdd, Cytidine deaminase (COG0295; EC 3.5.4.5): KHQ09_RS14270 (WP_022712438.1, 130 aa)
  (1) cytidine + H2O + H(+) = uridine + NH4(+). (2) 2'-deoxycytidine + H2O + H(+) = 2'-deoxyuridine + NH4(+)
- SsnA, Cytosine deaminase (COG0402; EC 3.5.4.1): KHQ09_RS01775 (WP_238481523.1, 453 aa), KHQ09_RS02210 (WP_213600272.1, 506 aa), KHQ09_RS02215 (WP_213600273.1, 500 aa), KHQ09_RS03630 (WP_238481556.1, 478 aa), KHQ09_RS03945 (WP_213596445.1, 397 aa), KHQ09_RS03950 (WP_213596446.1, 504 aa), KHQ09_RS17740 (WP_238481684.1, 441 aa)
  cytosine + H2O + H(+) = uracil + NH4(+)
- Upp, Uracil phosphoribosyltransferase (COG0035; EC 2.4.2.9): KHQ09_RS14255 (WP_183956655.1, 208 aa)
  UMP + diphosphate = 5-phospho-alpha-D-ribose 1-diphosphate + uracil
- DeoA, Thymidine phosphorylase (COG0213; EC 2.4.2.4): KHQ09_RS14260 (WP_213598915.1, 437 aa)
  thymidine + phosphate = 2-deoxy-alpha-D-ribose 1-phosphate + thymine
- NrdB, Ribonucleotide reductase beta subunit (COG0208; EC 1.17.4.1): KHQ09_RS07885 (WP_022710811.1, 324 aa)
  a 2'-deoxyribonucleoside 5'-diphosphate + [thioredoxin]-disulfide + H2O = a ribonucleoside 5'-diphosphate + [thioredoxin]-dithiol
- NrdA, Ribonucleotide reductase alpha subunit (COG0209; EC 1.17.4.1): KHQ09_RS07890 (WP_116088138.1, 701 aa)
  a 2'-deoxyribonucleoside 5'-diphosphate + [thioredoxin]-disulfide + H2O = a ribonucleoside 5'-diphosphate + [thioredoxin]-dithiol
- URH1, Pyrimidine-specific ribonucleoside hydrolase (COG1957; EC 3.2.2.8): KHQ09_RS02975 (WP_213596193.1, 311 aa), KHQ09_RS04340 (WP_213596548.1, 308 aa)
  a pyrimidine ribonucleoside + H2O = a pyrimidine nucleobase + D-ribose
Not found in this genome: PyrR (COG2065), Udk (COG0572), Tdk (COG1435), Udp (COG2820)

Pathway or system: Pyrimidine salvage.
